Alanine and aspartate metabolism in Comamonas terrigena FDAARGOS 394 pRIID 98
Subsystem of AGORA2 Comamonas terrigena FDAARGOS 394 pRIID 98, a genome-scale metabolic model of Comamonas terrigena FDAARGOS 394 pRIID 98, version 2.01. It holds 9 reactions and 23 genes.

1. Alanine Racemase (ALAR), EC 5.1.1.1
   L-alanine ⇌ D-alanine  (cytosol)
   Genes: CRM82_RS03660
   Rhea 20252; KEGG R00401; MetaNetX MNXR95693

2. D-alanine--D-alanine ligase (EC 6.3.2.4) (ALAALA)
   2 D-alanine + ATP → ADP + D-Alanyl-D-alanine + proton + hydrogenphosphate  (cytosol)
   MetaNetX MNXR614

3. D-Amino acid dehydrogenase (DAAD), EC 1.4.99.1
   D-alanine + Flavin adenine dinucleotide oxidized + Water → Flavin adenine dinucleotide reduced + Ammonium + Pyruvate  (cytosol)
   Genes: CRM82_RS14190 or CRM82_RS09550 or CRM82_RS03050 or CRM82_RS19460 or CRM82_RS14200 or CRM82_RS03140
   MetaNetX MNXR82105

4. ala-L[c]:3-oxopropanoate aminotransferase (L_ALAOPAT), EC 2.6.1.18
   2-methyl-3-oxopropanoate + L-alanine ⇌ (S)-3-aminoisobutyric acid + Pyruvate  (cytosol)
   Genes: CRM82_RS02605
   MetaNetX MNXR6030

5. L-Asparagine Amidohydrolase / Cyanoamino Acid Metabolism / Nitrogen Metabolism Ec:3.5.1.1 Ec:3.5.1.38 (r0127)
   L-asparagine + Water → L-aspartate + Ammonium  (cytosol)
   Genes: CRM82_RS04745 or CRM82_RS13445 or CRM82_RS13805
   MetaNetX MNXR81754

6. Argininosuccinate Synthase (ARGSS), EC 6.3.4.5
   L-aspartate + ATP + L-citrulline → AMP + N(omega)-(L-Arginino)succinate + proton + Diphosphate  (cytosol)
   Genes: CRM82_RS16315
   Rhea 10935; KEGG R01954; MetaNetX MNXR95949

7. Argininosuccinate Lyase (ARGSL), EC 4.3.2.1
   N(omega)-(L-Arginino)succinate ⇌ L-arginine + Fumarate  (cytosol)
   Genes: CRM82_RS20230
   Rhea 24023; KEGG R01086; MetaNetX MNXR95948

8. L-aspartase (ASPT), EC 4.3.1.1
   L-aspartate → Fumarate + Ammonium  (cytosol)
   Genes: CRM82_RS06890 or CRM82_RS01465
   Rhea 16604; KEGG R00490; MetaNetX MNXR96099

9. Aspartate Transaminase (ASPTA), EC 2.6.1.1
   2-Oxoglutarate + L-aspartate ⇌ L-glutamate + Oxaloacetate  (cytosol)
   Genes: CRM82_RS12610 or CRM82_RS09220 or CRM82_RS05815 or CRM82_RS19735 or CRM82_RS15540 or CRM82_RS07370 or CRM82_RS06320 or CRM82_RS17570
   Rhea 21827; KEGG R00355; MetaNetX MNXR96079

Genes: CRM82_RS03660, CRM82_RS20230, CRM82_RS16315, CRM82_RS06890, CRM82_RS01465, CRM82_RS12610, CRM82_RS09220, CRM82_RS05815, CRM82_RS19735, CRM82_RS15540, CRM82_RS07370, CRM82_RS06320, CRM82_RS17570, CRM82_RS14190, CRM82_RS09550, CRM82_RS03050, CRM82_RS19460, CRM82_RS14200, CRM82_RS03140, CRM82_RS02605, CRM82_RS04745, CRM82_RS13445, CRM82_RS13805